Peptidoglycan biosynthesis in Microbacterium hominis

Class: Cell wall biogenesis. Proteins placed by automatic annotation (unreviewed entries).

Member: D-alanine--D-alanine ligase (EC 6.3.2.4). Genes: ddl (RM52_08330, A0A0B4D0H8), ddl (HQM25_07620, A0A7D4UJ68)
  2 D-alanine + ATP = D-alanyl-D-alanine + ADP + phosphate + H(+) [RHEA:11224]
Member: UDP-N-acetylmuramate dehydrogenase (EC 1.3.1.98). Genes: murB (RM52_00060, A0A0B4D6U5), murB (HQM25_03950, A0A7D4Q702)
  UDP-N-acetyl-alpha-D-muramate + NADP(+) = UDP-N-acetyl-3-O-(1-carboxyvinyl)-alpha-D-glucosamine + NADPH + H(+) [RHEA:12248]
Member: glutamate racemase (EC 5.1.1.3). Genes: murI (RM52_08800, A0A0B4D080), murI (HQM25_07075, A0A7D4PLY8)
  L-glutamate = D-glutamate [RHEA:12813]
Member: UDP-N-acetylmuramoyl-L-alanine--D-glutamate ligase (EC 6.3.2.9). Genes: murD (RM52_10945, A0A0B4CZN2), murD (HQM25_10020, A0A7D4UJK8)
  UDP-N-acetyl-alpha-D-muramoyl-L-alanine + D-glutamate + ATP = UDP-N-acetyl-alpha-D-muramoyl-L-alanyl-D-glutamate + ADP + phosphate + H(+) [RHEA:16429]
Member: UDP-N-acetylmuramoyl-L-alanyl-D-glutamate--L-lysine ligase (EC 6.3.2.7). Genes: murE (RM52_10705, A0A0B4DT89)
  UDP-N-acetyl-alpha-D-muramoyl-L-alanyl-D-glutamate + L-lysine + ATP = UDP-N-acetyl-alpha-D-muramoyl-L-alanyl-gamma-D-glutamyl-L-lysine + ADP + phosphate + H(+) [RHEA:17969]
Member: UDP-N-acetylglucosamine 1-carboxyvinyltransferase (EC 2.5.1.7). Genes: murA (RM52_08345, A0A0B4CZZ9), murA (HQM25_07605, A0A7D4U4B0)
  phosphoenolpyruvate + UDP-N-acetyl-alpha-D-glucosamine = UDP-N-acetyl-3-O-(1-carboxyvinyl)-alpha-D-glucosamine + phosphate [RHEA:18681]
Member: UDP-N-acetylmuramate--L-alanine ligase (EC 6.3.2.8). Genes: murC (RM52_10920, A0A0B4CZM6), murC (HQM25_10005, A0A7D4U4T7)
  UDP-N-acetyl-alpha-D-muramate + L-alanine + ATP = UDP-N-acetyl-alpha-D-muramoyl-L-alanine + ADP + phosphate + H(+) [RHEA:23372]
Member: UDP-N-acetylmuramoyl-tripeptide--D-alanyl-D-alanine ligase (EC 6.3.2.10). Genes: murF (RM52_10955, A0A0B4CLZ3), murF (HQM25_10030, A0A7D4UGH5)
  D-alanyl-D-alanine + UDP-N-acetyl-alpha-D-muramoyl-L-alanyl-gamma-D-glutamyl-meso-2,6-diaminopimelate + ATP = UDP-N-acetyl-alpha-D-muramoyl-L-alanyl-gamma-D-glutamyl-meso-2,6-diaminopimeloyl-D-alanyl-D-alanine + ADP + phosphate + H(+) [RHEA:28374]
Member: phospho-N-acetylmuramoyl-pentapeptide-transferase (EC 2.7.8.13). Genes: mraY (RM52_10950, A0A0B4CT09), mraY (HQM25_10025, A0A7D4UIF0)
  UDP-N-acetyl-alpha-D-muramoyl-L-alanyl-gamma-D-glutamyl-meso-2,6-diaminopimeloyl-D-alanyl-D-alanine + di-trans,octa-cis-undecaprenyl phosphate = di-trans,octa-cis-undecaprenyl diphospho-N-acetyl-alpha-D-muramoyl-L-alanyl-D-glutamyl-meso-2,6-diaminopimeloyl-D-alanyl-D-alanine + UMP [RHEA:28386]
Member: undecaprenyldiphospho-muramoylpentapeptide beta-N-acetylglucosaminyltransferase (EC 2.4.1.227). Genes: murG (RM52_10935, A0A0B4DTC6), murG (HQM25_10010, A0A7D4U837)
  di-trans,octa-cis-undecaprenyl diphospho-N-acetyl-alpha-D-muramoyl-L-alanyl-D-glutamyl-meso-2,6-diaminopimeloyl-D-alanyl-D-alanine + UDP-N-acetyl-alpha-D-glucosamine = di-trans,octa-cis-undecaprenyl diphospho-[N-acetyl-alpha-D-glucosaminyl-(1->4)]-N-acetyl-alpha-D-muramoyl-L-alanyl-D-glutamyl-meso-2,6-diaminopimeloyl-D-alanyl-D-alanine + UDP + H(+) [RHEA:31227]
Other members. Genes: murE (RM52_06405, A0A0B4CPG8), RM52_05640 (A0A0B4CVZ7), HQM25_10260 (A0A7D4PMR9), HQM25_12730 (A0A7D4QEW8), HQM25_11250 (A0A7D4QJF6)
